Central Metabolism in Roseomonas stagni DSM 19981
Subsystem of EMBL GEMs Roseomonas stagni DSM 19981, a genome-scale metabolic model of Roseomonas stagni DSM 19981. It holds 4 reactions and 8 genes.
The model file names no subsystems; reactions are grouped by the subsystem or pathway that their identifiers have in BiGG, VMH, KEGG or MetaCyc, so a group may be only a fragment of its pathway.

reaction | equation | compartment | EC | gene rule | PMID
Glycerol-3-phosphate dehydrogenase (FAD) | FAD + Glycerol 3-phosphate => Dihydroxyacetone phosphate + FADH2 | cytosol | 1.1.99.5 | WP_092962214.1 | -
Inositol 2-dehydrogenase | Myo-Inositol + NAD+ => H+ + NADH + 2-Inosose | cytosol | 1.1.1.18 | WP_092957863.1 or WP_092960883.1 or WP_092961824.1 | -
3-oxoacid CoA-transferase (Succinyl-CoA: acetoacetate) | Acetoacetate + Succinyl-CoA => Acetoacetyl-CoA + Succinate | cytosol | 2.8.3.5 | WP_092959332.1 or WP_092959334.1 or WP_092962175.1 or (WP_092959332.1 and WP_092959334.1) | -
Pyruvate,phosphate dikinase. | ATP + Phosphate + Pyruvate => AMP + H+ + Phosphoenolpyruvate + Diphosphate | cytosol | 2.7.9.1 | WP_092962983.1 | -

Genes: WP_092962214.1, WP_092957863.1, WP_092960883.1, WP_092961824.1, WP_092959332.1, WP_092959334.1, WP_092962175.1, WP_092962983.1